Organism: Rattus norvegicus (translated from human by orthology)
Evidence: text mining, prediction, high-throughput screens or automatic expansion of pathway diagrams; not curated as such by hand

Text-mined or predicted regulation:
- A6HC66 regulates transcription of [this gene product] [HTRIdb, PAZAR, DoRothEA confidence D; PMID 19828020]
- Transcription factors without a cited paper, each regulates transcription of [this gene product]: A0A8I5ZMQ8 [HOCOMOCO, JASPAR, PAZAR, DoRothEA confidence C]; Elk1 [HOCOMOCO, ReMap, DoRothEA confidence C]; Ets1, Hnf4a, Tfap2c [PAZAR, DoRothEA confidence D]

Target: Rraga
Identifier: Q63486
Protein name: Ras-related GTP-binding protein A